A KEGG organism pathway
Organism: Myroides albus (Prokaryotes > Bacteria > Bacteroidota > Myroides)
Genes are placed on KEGG's reference pathway by orthology. The organism may not use every step.

Reactions:
* Cyclohexane-1-carboxylate => trans-4-Hydroxycyclohexanecarboxylate. Cyclohexane-1-carboxylate + 2 Reduced ferredoxin + Oxygen + 2 H+ <=> trans-4-Hydroxycyclohexanecarboxylate + 2 Oxidized ferredoxin + H2O (R13327, EC 1.14.15.40). Catalysed by ferredoxin, 2Fe-2S: NWE55_08520.
* 3-Oxoadipyl-CoA => Succinyl-CoA + Acetyl-CoA. Succinyl-CoA + Acetyl-CoA <=> CoA + 3-Oxoadipyl-CoA (R00829, EC 2.3.1.16). Catalysed by acetyl-CoA acyltransferase: NWE55_15590.
* 3-Hydroxypimeloyl-CoA => 3-Oxopimeloyl-CoA. 3-Hydroxypimeloyl-CoA + NAD+ <=> 3-Oxopimeloyl-CoA + NADH + H+ (R05305, EC 1.1.1.35). Catalysed by 3-hydroxyacyl-CoA dehydrogenase: NWE55_15585.
* 3-Oxopimeloyl-CoA => Glutaryl-CoA. 3-Oxopimeloyl-CoA + CoA <=> Glutaryl-CoA + Acetyl-CoA (R05586, EC 2.3.1.16). Catalysed by acetyl-CoA acyltransferase: NWE55_15590.
* Glutaryl-CoA => Crotonoyl-CoA. Glutaryl-CoA + Electron-transferring flavoprotein <=> Crotonoyl-CoA + Reduced electron-transferring flavoprotein + CO2 (R02488, EC 1.3.8.6). Catalysed by glutaryl-CoA dehydrogenase: NWE55_06060.
* (S)-3-Hydroxybutanoyl-CoA => Acetoacetyl-CoA. (S)-3-Hydroxybutanoyl-CoA + NADP+ <=> Acetoacetyl-CoA + NADPH + H+ (R01976, EC 1.1.1.157). Catalysed by 3-hydroxybutyryl-CoA dehydrogenase: NWE55_16175.
* Acetoacetyl-CoA => Acetyl-CoA. 2 Acetyl-CoA <=> CoA + Acetoacetyl-CoA (R00238, EC 2.3.1.16, 2.3.1.9). Catalysed by acetyl-CoA C-acetyltransferase: NWE55_03025; acetyl-CoA acyltransferase: NWE55_15590.

This pathway is Benzoate degradation - Myroides albus.
KEGG pathway mals00362
Class: Metabolism > Xenobiotics biodegradation and metabolism
